Mannheimia haemolytica 1367
===========================

Carbohydrate-active enzymes of this genome, by CAZy family (locus or protein name [GenBank protein]).
Taxonomy ID: 75985
Lineage: cellular organisms; Bacteria; Pseudomonadati; Pseudomonadota; Gammaproteobacteria; Pasteurellales; Pasteurellaceae; Mannheimia
Glycoside Hydrolases (GH) in 23 proteins; GlycosylTransferases (GT) in 34 proteins; Carbohydrate Esterases (CE) in 2 proteins; Carbohydrate-Binding Modules (CBM) in 6 proteins

GH3 (1): BG558_03750 [QEA91175.1]
GH13 (1): BG558_09825 (MalS) [QEA92286.1]
GH19 (3): BG558_10165 [QEA92348.1]; BG558_05200 [QEA91436.1]; BG558_05930 [QEA91566.1]
GH23 (3): BG558_07055 [QEA91774.1]; BG558_00675 [QEA90625.1]; BG558_11265 [QEA92544.1]
GH24 (1): BG558_07490 [QEA91856.1]
GH29 (1): BG558_01125 [QEA90701.1]
GH32 (1): BG558_01845 [QEA90831.1]
GH33 (1): BG558_06240 [QEA91626.1]
GH58 (3): BG558_03690 [QEA91165.1]; BG558_06090 [QEA91597.1]; BG558_07430 [QEA91844.1]
GH77 (2): BG558_02945 [QEA91024.1]; BG558_09840 [QEA92289.1]
GH102 (1): BG558_05410 [QEA91475.1]
GH103 (1): BG558_07015 [QEA91767.1]
GH108 (1): BG558_03550 [QEA91137.1]
GHnc (1): BG558_12030 [QEA92681.1]
GT2 (4): BG558_05375 [QEA91469.1]; BG558_09200 [QEA92170.1]; BG558_09195 [QEA92169.1]; BG558_12070 [QEA92688.1]
GT5 (1): BG558_04770 [QEA92919.1]
GT8 (1): BG558_01410 [QEA90752.1]
GT9 (5): BG558_09605 [QEA92244.1]; BG558_11560 [QEA92594.1]; BG558_04055 [QEA91233.1]; BG558_11565 [QEA92595.1]; BG558_05380 [QEA91470.1]
GT19 (1): BG558_13095 [QEA92854.1]
GT25 (2): BG558_03865 [QEA91198.1]; BG558_09210 [QEA92172.1]
GT26 (1): BG558_12115 [QEA92689.1]
GT28 (1): BG558_11005 [QEA92500.1]
GT30 (1): BG558_09040 [QEA92139.1]
GT32 (1): BG558_01200 [QEA90716.1]
GT35 (2): BG558_09835 [QEA92288.1]; BG558_04775 [QEA91364.1]
GT41 (1): BG558_12235 [QEA92711.1]
GT51 (3): BG558_09465 [QEA92218.1]; BG558_11225 [QEA92537.1]; BG558_08030 [QEA91955.1]
GT52 (1): BG558_09215 [QEA92173.1]
GT56 (1): BG558_12125 [QEA92691.1]
GT107+GT107 (1): BG558_13220 [QEA92871.1]
GT119 (2): BG558_12805 [QEA92811.1]; BG558_11000 [QEA92499.1]
GT120 (1): BG558_12120 [QEA92690.1]
GT121 (1): BG558_01925 (fragment) [QEA90846.1]
GT129 (1): BG558_09205 [QEA92171.1]
GTnc (2): BG558_04050 [QEA91232.1]; BG558_01900 (fragment) [QEA90842.1]
CE9 (1): BG558_02185 [QEA90898.1]
CE11 (1): BG558_11035 [QEA92506.1]
CBM48+GH13 (2): BG558_04760 [QEA91362.1]; BG558_04755 [QEA91361.1]
CBM50 (4): BG558_11675 [QEA92617.1]; BG558_09020 [QEA92135.1]; BG558_11295 [QEA92547.1]; BG558_11665 [QEA92615.1]